One subsystem of EMBL GEMs Nocardia tenerifensis NBRC 101015, a genome-scale metabolic model of Nocardia tenerifensis NBRC 101015: 3 reactions and 4 genes.
The model file names no subsystems; reactions are grouped by the subsystem or pathway that their identifiers have in BiGG, VMH, KEGG or MetaCyc, so a group may be only a fragment of its pathway.

1. DCTP deaminase, EC 3.5.4.13
   CTP + H+ + H2O → Ammonium + UTP  (cytosol)
   Genes: WP_040739773.1

2. ITP:cytidine 5'-phosphotransferase, EC 2.7.1.48
   Cytidine + ITP → CMP + H+ + IDP  (cytosol)
   Genes: WP_040735092.1 or WP_040739056.1 or WP_051186859.1

3. Uridine kinase (ITP:Uridine), EC 2.7.1.48
   ITP + Uridine → H+ + IDP + UMP  (cytosol)
   Genes: WP_040735092.1 or WP_040739056.1 or WP_051186859.1

Genes: WP_040739773.1, WP_040735092.1, WP_040739056.1, WP_051186859.1

Subsystem: Pyrimidine metabolism